Type IVB secretion/DNA transfer system in Aquisalimonas 2447

Genome GCF_012044895.1 (Gammaproteobacteria); 1 of 7 orthologous groups present.

- DotG, Type IVB secretion/DNA transfer system protein DotG/IcmE, contains pentapeptide repeats (COG1357): KU884_RS07820 (WP_256368089.1, 320 aa)
Not found in this genome: DotC (COG6034), DotD (COG6035), DotE (COG6036), DotF (COG6037), DotH (COG6038), DotN (COG6039)
